Phenylacetate degradation in Thermodesulfovibrio aggregans

Class: Aromatic compound metabolism. Proteins placed by automatic annotation (unreviewed entries).

Member: phenylacetate--CoA ligase (EC 6.2.1.30). Genes: TAGGR_1137 (A0A0U9HM90), TAGGR_1763 (A0A0U9HNC5), TAGGR_1139 (A0A0U9I8E7)
  2-phenylacetate + ATP + CoA = phenylacetyl-CoA + AMP + diphosphate [RHEA:20956]
